A KEGG organism pathway
Organism: Pseudoduganella lutea (Prokaryotes > Bacteria > Betaproteobacteria > Pseudoduganella)
Derived from the reference map by orthology, which does not show that the pathway is active here.
Only part of this genome's gene assignments is listed here.

Genes:
* metH (EWM63_08895): 5-methyltetrahydrofolate--homocysteine methyltransferase [K00548; EC 2.1.1.13]

This pathway is Cobalamin transport and metabolism - Pseudoduganella lutea.
KEGG pathway plue04980
Class: Organismal Systems > Digestive system
